Regulon: Vang10g04870 targets
Species: Vigna angularis
Database: PlantRegMap
Method: promoter motif matches that lie in conserved elements or pass the FunTFBS conservation filter

Targets with a functional binding site (FunTFBS) (3):
Vang0010ss00340, Vang04g17220, Vang08g03510

Targets with a motif in a conserved element (33):
Vang06g06100, Vang0058ss00630, Vang05g00690, Vang06g02480, Vang07g00700, Vang0005s01530, Vang06g02890, Vang0057s00220, Vang02g03990, Vang02g08330, Vang04g03710, Vang0156s00260, Vang04g06990, Vang07g01080, Vang0174s00190, Vang0878s00010, Vang05g02760, Vang0062ss00740, Vang11g06570, Vang03g13190, Vang0444s00120, Vang06g24060, Vang04g12730, Vang02g10960, Vang03g08490,
Vang05g07130, Vang0529s00080, Vang06g04490, Vang0010ss02770, Vang0010ss03010, Vang03g01990, Vang02g01990, Vang03g16740
